Organism: Thalassotalea litorea. Proteins placed by automatic annotation (unreviewed entries).

Sub-pathway: (R)-lactate from methylglyoxal
Step 1 of 2: lactoylglutathione lyase (EC 4.4.1.5). Genes: gloA (FE810_12475, A0A5R9IJ57)
  (R)-S-lactoylglutathione = methylglyoxal + glutathione [RHEA:19069]
Step 2 of 2: hydroxyacylglutathione hydrolase (EC 3.1.2.6). Genes: gloB (FE810_15675, A0A5R9IM77)
  an S-(2-hydroxyacyl)glutathione + H2O = a 2-hydroxy carboxylate + glutathione + H(+) [RHEA:21864]

Pathway: methylglyoxal degradation (secondary metabolite metabolism) in Thalassotalea litorea.
